Organism: Vibrio brasiliensis LMG 20546. Proteins placed by automatic annotation (unreviewed entries).

Member: tRNA (guanine(46)-N(7))-methyltransferase (EC 2.1.1.33). Genes: trmB (VIBR0546_04954, E8LVF0)
  guanosine(46) in tRNA + S-adenosyl-L-methionine = N(7)-methylguanosine(46) in tRNA + S-adenosyl-L-homocysteine [RHEA:42708]

Pathway: N(7)-methylguanine-tRNA biosynthesis (trna modification) in Vibrio brasiliensis LMG 20546.
